Organism: Marinomonas profundimaris. Proteins placed by automatic annotation (unreviewed entries).

Sub-pathway: XMP from xanthine
Step 1 of 1: xanthine phosphoribosyltransferase (EC 2.4.2.22); hypoxanthine phosphoribosyltransferase (EC 2.4.2.8). Genes: gpt (D104_05595, W1RX50)
  XMP + diphosphate = xanthine + 5-phospho-alpha-D-ribose 1-diphosphate [RHEA:10800]
  IMP + diphosphate = hypoxanthine + 5-phospho-alpha-D-ribose 1-diphosphate [RHEA:17973]
  GMP + diphosphate = guanine + 5-phospho-alpha-D-ribose 1-diphosphate [RHEA:25424]

Pathway: XMP biosynthesis via salvage pathway (purine metabolism) in Marinomonas profundimaris.
